NAD(+) biosynthesis in Fundicoccus ignavus

Class: Cofactor biosynthesis. Proteins placed by automatic annotation (unreviewed entries).

Sub-pathway: nicotinate D-ribonucleotide from nicotinate
Step 1 of 1: nicotinate phosphoribosyltransferase (EC 6.3.4.21). Genes: GIY09_07025 (A0A6I2GIG1)
  5-phospho-alpha-D-ribose 1-diphosphate + nicotinate + ATP + H2O = nicotinate beta-D-ribonucleotide + ADP + phosphate + diphosphate [RHEA:36163]

Sub-pathway: deamido-NAD(+) from nicotinate D-ribonucleotide
Step 1 of 1: nicotinate-nucleotide adenylyltransferase (EC 2.7.7.18). Genes: nadD (GIY09_04595, A0A6I2GXQ5)
  nicotinate beta-D-ribonucleotide + ATP + H(+) = deamido-NAD(+) + diphosphate [RHEA:22860]

Sub-pathway: NAD(+) from deamido-NAD(+) (ammonia route)
Step 1 of 1: NAD(+) synthase (EC 6.3.1.5). Genes: nadE (GIY09_07020, A0A6I2GJF6)
  deamido-NAD(+) + NH4(+) + ATP = AMP + diphosphate + NAD(+) + H(+) [RHEA:21188]
